MapMan bin: External stimuli response > pathogen > defense mechanisms > systemic acquired resistance (SAR) > pipecolic acid metabolism
Species: Medicago truncatula
Database: MapMan bin assignment (PLAZA 5.0)
Identifier: 26.9.3.1.5
Parent bin: External stimuli response > pathogen > defense mechanisms > systemic acquired resistance (SAR)
Child terms with annotated genes: External stimuli response > pathogen > defense mechanisms > systemic acquired resistance (SAR) > pipecolic acid metabolism > aminotransferase (ALD1) (1); External stimuli response > pathogen > defense mechanisms > systemic acquired resistance (SAR) > pipecolic acid metabolism > cyclodeaminase (SARD4) (1); External stimuli response > pathogen > defense mechanisms > systemic acquired resistance (SAR) > pipecolic acid metabolism > pipecolate N-hydroxylase (FMO1) (4); External stimuli response > pathogen > defense mechanisms > systemic acquired resistance (SAR) > pipecolic acid metabolism > pipecolate oxidase (SOX) (2)

External stimuli response > pathogen > defense mechanisms > systemic acquired resistance (SAR) > pipecolic acid metabolism > aminotransferase (ALD1) (1):
- Medtr2g008430

External stimuli response > pathogen > defense mechanisms > systemic acquired resistance (SAR) > pipecolic acid metabolism > cyclodeaminase (SARD4) (1):
- Medtr1g099620

External stimuli response > pathogen > defense mechanisms > systemic acquired resistance (SAR) > pipecolic acid metabolism > pipecolate N-hydroxylase (FMO1) (4):
- Medtr2g020630
- Medtr4g124800
- Medtr2g043850
- Medtr2g044140

External stimuli response > pathogen > defense mechanisms > systemic acquired resistance (SAR) > pipecolic acid metabolism > pipecolate oxidase (SOX) (2):
- Medtr3g109010
- Medtr3g108990
